L-valine degradation in Niveomyces insectorum RCEF 264

Class: Amino-acid degradation. Proteins placed by automatic annotation (unreviewed entries).

Member: 3-hydroxyisobutyrate dehydrogenase (EC 1.1.1.31). Genes: SPI_07461 (A0A167PVY0)
  3-hydroxy-2-methylpropanoate + NAD(+) = 2-methyl-3-oxopropanoate + NADH + H(+) [RHEA:17681]
